Fatty acid biosynthesis in Parasutterella muris

Class: Lipid metabolism. Proteins placed by automatic annotation (unreviewed entries).

Member: enoyl-[acyl-carrier-protein] reductase (NADH) (EC 1.3.1.9). Genes: E5987_06635 (A0A6L6YJI9), E5987_08250 (A0A6L6YKJ1)
  a 2,3-saturated acyl-[ACP] + NAD(+) = a (2E)-enoyl-[ACP] + NADH + H(+) [RHEA:10240]
Member: beta-ketoacyl-[acyl-carrier-protein] synthase III (EC 2.3.1.180). Genes: fabH (E5987_01535, A0A6L6YGG0)
  malonyl-[ACP] + acetyl-CoA + H(+) = 3-oxobutanoyl-[ACP] + CO2 + CoA [RHEA:12080]
Member: 3-oxoacyl-[acyl-carrier-protein] reductase (EC 1.1.1.100). Genes: fabG (E5987_01525, A0A6L6YEG9)
  a (3R)-hydroxyacyl-[ACP] + NADP(+) = a 3-oxoacyl-[ACP] + NADPH + H(+) [RHEA:17397]
Member: beta-ketoacyl-[acyl-carrier-protein] synthase I (EC 2.3.1.41); beta-ketoacyl-[acyl-carrier-protein] synthase II (EC 2.3.1.179). Genes: fabF (E5987_01515, A0A6L6YDY5)
  a fatty acyl-[ACP] + malonyl-[ACP] + H(+) = a 3-oxoacyl-[ACP] + holo-[ACP] + CO2 [RHEA:22836]
  (9Z)-hexadecenoyl-[ACP] + malonyl-[ACP] + H(+) = 3-oxo-(11Z)-octadecenoyl-[ACP] + holo-[ACP] + CO2 [RHEA:55040]
Other members. Genes: acpP (E5987_01520, A0A6L6YE91), E5987_07105 (A0A6L6YH47)
